Organism: Nonomuraea longispora. Proteins placed by automatic annotation (unreviewed entries).

Sub-pathway: 1,4-dihydroxy-2-naphthoate from chorismate
Step 2 of 7: 2-succinyl-5-enolpyruvyl-6-hydroxy-3-cyclohexene-1-carboxylic-acid synthase (EC 2.2.1.9). Genes: menD (E1267_39475, A0A4R4MP85)
  isochorismate + 2-oxoglutarate + H(+) = 5-enolpyruvoyl-6-hydroxy-2-succinyl-cyclohex-3-ene-1-carboxylate + CO2 [RHEA:25593]
Step 4 of 7: o-succinylbenzoate synthase (EC 4.2.1.113). Genes: menC (E1267_39480, A0A4R4MTK6)
  (1R,6R)-6-hydroxy-2-succinyl-cyclohexa-2,4-diene-1-carboxylate = 2-succinylbenzoate + H2O [RHEA:10196]
Step 6 of 7: 1,4-dihydroxy-2-naphthoyl-CoA synthase (EC 4.1.3.36). Genes: menB (E1267_19575, A0A4R4N8X1)
  2-succinylbenzoyl-CoA + H(+) = 1,4-dihydroxy-2-naphthoyl-CoA + H2O [RHEA:26562]

Not placed at a step:
Other members. Genes: menC (E1267_29855, A0A4R4N0X1), menC (E1267_14020, A0A4R4NE13)

Pathway: 1,4-dihydroxy-2-naphthoate biosynthesis (quinol/quinone metabolism) in Nonomuraea longispora.
